Organism: Paenibacillus cremeus. Proteins placed by automatic annotation (unreviewed entries).

Sub-pathway: D-glyceraldehyde 3-phosphate and glycerone phosphate from D-tagatose 6-phosphate
Step 1 of 2: tagatose-6-phosphate kinase (EC 2.7.1.144). Genes: pfkB (FPZ49_05050, A0A559KGE4)
  D-tagatofuranose 6-phosphate + ATP = D-tagatofuranose 1,6-bisphosphate + ADP + H(+) [RHEA:12420]

Pathway: D-tagatose 6-phosphate degradation (carbohydrate metabolism) in Paenibacillus cremeus.
